D-allose degradation in Anaerostipes rhamnosivorans

Class: Carbohydrate degradation. Proteins placed by automatic annotation (unreviewed entries).

Member. Genes: AR1Y2_0498 (A0A4P8I8W3)
  D-allulose 6-phosphate = keto-D-fructose 6-phosphate [RHEA:28426]
